Glyoxylate and dicarboxylate metabolism - Brevibacterium luteolum
KEGG pathway blut00630
Organism: Brevibacterium luteolum (Prokaryotes > Bacteria > Actinomycetota > Brevibacterium)
Derived from the reference map by orthology, which does not show that the pathway is active here.
Class: Metabolism > Carbohydrate metabolism

[Glyoxylate cycle (module M00012, complete in this genome)]
Step 1: Acetyl-CoA + Oxaloacetate <=> Citrate. Citrate + CoA <=> Acetyl-CoA + H2O + Oxaloacetate (R00351, EC 2.3.3.1, 2.3.3.5). Catalysed by citrate synthase: EW640_05105; 2-methylcitrate synthase: EW640_13920.
Step 2: Citrate <=> cis-Aconitate. Citrate <=> cis-Aconitate + H2O (R01325, EC 4.2.1.3). Catalysed by aconitate hydratase A / 2-methylisocitrate dehydratase: acnA (EW640_02145).
Step 3: cis-Aconitate <=> Isocitrate. Isocitrate <=> cis-Aconitate + H2O (R01900, EC 4.2.1.3). Catalysed by aconitate hydratase A / 2-methylisocitrate dehydratase: acnA.
Step 4: Isocitrate => Glyoxylate. Isocitrate <=> Succinate + Glyoxylate (R00479, EC 4.1.3.1). Catalysed by isocitrate/methylisocitrate lyase: aceA (EW640_12170).
Step 5: Acetyl-CoA + Glyoxylate <=> (S)-Malate. (S)-Malate + CoA <=> Acetyl-CoA + H2O + Glyoxylate (R00472, EC 2.3.3.9). Catalysed by malate synthase: EW640_08970, aceB (EW640_12175).
Step 6: (S)-Malate <=> Oxaloacetate. (S)-Malate + NAD+ <=> Oxaloacetate + NADH + H+ (R00342, EC 1.1.1.37). Catalysed by malate dehydrogenase: EW640_02210.

[Further reactions]
* Acetyl-CoA => Acetoacetyl-CoA. 2 Acetyl-CoA <=> CoA + Acetoacetyl-CoA (R00238, EC 2.3.1.9). Catalysed by acetyl-CoA C-acetyltransferase: EW640_03325, EW640_04680, EW640_09160.
* Propanoyl-CoA => (S)-Methylmalonyl-CoA. ATP + Propanoyl-CoA + HCO3- <=> ADP + Orthophosphate + (S)-Methylmalonyl-CoA (R01859, EC 6.4.1.3). Catalysed by acetyl-CoA/propionyl-CoA/long-chain acyl-CoA carboxylase, biotin carboxylase, biotin carboxyl carrier protein: EW640_05710, EW640_08455; propionyl-CoA/long-chain acyl-CoA carboxylase carboxyl transferase subunit: EW640_06020.
* Glycolate + Oxygen <=> Glyoxylate + Hydrogen peroxide (R00475, EC 1.1.3.15). Catalysed by glycolate dehydrogenase FAD-linked subunit: EW640_00895, EW640_08975, EW640_13090.
* Hydrogen peroxide => Oxygen. 2 Hydrogen peroxide <=> Oxygen + 2 H2O (R00009, EC 1.11.1.6). Catalysed by catalase: EW640_01240.
* Glyoxylate + L-Glutamate => 2-Oxoglutarate + Glycine. Glycine + 2-Oxoglutarate <=> Glyoxylate + L-Glutamate (R00372, EC 2.6.1.-). Catalysed by 2-aminoadipate transaminase: EW640_02280, EW640_12285, EW640_13075.
* Glyoxylate => Glycine. L-Alanine + Glyoxylate <=> Pyruvate + Glycine (R00369, EC 2.6.1.-). Catalysed by 2-aminoadipate transaminase: EW640_02280, EW640_12285, EW640_13075.
* Glycine => L-Serine. 5,10-Methylenetetrahydrofolate + Glycine + H2O <=> Tetrahydrofolate + L-Serine (R00945, EC 2.1.2.1). Catalysed by glycine hydroxymethyltransferase: EW640_01740, EW640_14580.
* Glycine => Ammonia. Glycine + Tetrahydrofolate + NAD+ <=> 5,10-Methylenetetrahydrofolate + Ammonia + CO2 + NADH + H+ (R01221, EC 1.4.1.27). Catalysed by glycine cleavage system P protein (glycine dehydrogenase): gcvP (EW640_12250); dihydrolipoyl dehydrogenase: lpdA (EW640_03730); glycine cleavage system T protein (aminomethyltransferase): gcvT (EW640_12255); glycine cleavage system H protein: gcvH (EW640_01845), gcvH (EW640_12260).
* Glyoxylate => 2-Hydroxy-3-oxopropanoate. 2 Glyoxylate <=> 2-Hydroxy-3-oxopropanoate + CO2 (R00013, EC 4.1.1.47). Catalysed by tartronate-semialdehyde synthase: gcl (EW640_09305).
* Formate <=> CO2. Formate + NAD+ <=> H+ + CO2 + NADH (R00519, EC 1.17.1.9). Catalysed by formate dehydrogenase major subunit: EW640_10995, EW640_11000; formate dehydrogenase iron-sulfur subunit: EW640_11005.
* 2-Oxoglutarate + Glyoxylate => 2-Hydroxy-3-oxoadipate. 2-Hydroxy-3-oxoadipate + CO2 <=> 2-Oxoglutarate + Glyoxylate (R00474, EC 2.2.1.5). Catalysed by multifunctional 2-oxoglutarate metabolism enzyme: EW640_04895.
* Glycolate => Glyoxylate. Glycolate + Acceptor <=> Glyoxylate + Reduced acceptor (R00476, EC 1.1.99.14). Catalysed by glycolate dehydrogenase FAD-linked subunit: EW640_00895, EW640_08975, EW640_13090.
* L-Glutamate => L-Glutamine. ATP + L-Glutamate + Ammonia <=> ADP + Orthophosphate + L-Glutamine (R00253, EC 6.3.1.2). Catalysed by glutamine synthetase: glnA (EW640_03765), EW640_03780, EW640_13595.
* Hydroxypyruvate <=> 2-Hydroxy-3-oxopropanoate (R01394, EC 5.3.1.22). Catalysed by hydroxypyruvate isomerase: EW640_09315.
* D-Glycerate <=> 2-Hydroxy-3-oxopropanoate. D-Glycerate + NAD+ <=> 2-Hydroxy-3-oxopropanoate + NADH + H+ (R01745, EC 1.1.1.60). Catalysed by 2-hydroxy-3-oxopropionate reductase: EW640_09310.
* D-Glycerate <=> 2-Hydroxy-3-oxopropanoate. D-Glycerate + NADP+ <=> 2-Hydroxy-3-oxopropanoate + NADPH + H+ (R01747, EC 1.1.1.60). Catalysed by 2-hydroxy-3-oxopropionate reductase: EW640_09310.
* D-Glycerate => 2-Phospho-D-glycerate. D-Glycerate + ATP <=> 2-Phospho-D-glycerate + ADP (R08572, EC 2.7.1.165). Catalysed by glycerate 2-kinase: EW640_09290.
* Acetate => Acetyl-CoA. ATP + Acetate + CoA <=> AMP + Diphosphate + Acetyl-CoA (R00235, EC 6.2.1.1). Catalysed by acetyl-CoA synthetase: EW640_10340, acs (EW640_13415).
* N-Formylderivatives => Formate. Formamide + H2O <=> Formate + Ammonia (R00524, EC 3.5.1.49). Catalysed by formamidase: EW640_09500.
* N-Formylderivatives => Formate. 10-Formyltetrahydrofolate + H2O <=> Formate + Tetrahydrofolate (R00944, EC 3.5.1.10). Catalysed by formyltetrahydrofolate deformylase: purU (EW640_14575).

[Modules complete in this genome]
* Glyoxylate cycle (M00012)
* Glycine cleavage system (M00621)
